# Benzoate degradation - Fimbriimonas ginsengisoli
KEGG pathway fgi00362
Organism: Fimbriimonas ginsengisoli (Prokaryotes > Bacteria > Armatimonadota > Fimbriimonas)
Projected from a reference pathway through KEGG orthologs, so not all of it need apply to this organism.
Class: Metabolism > Xenobiotics biodegradation and metabolism

Reactions:
Catechol => 2-Hydroxymuconate semialdehyde. Catechol + Oxygen <=> 2-Hydroxymuconate semialdehyde (R00816, EC 1.13.11.2). Catalysed by catechol 2,3-dioxygenase: OP10G_2602.
3-Hydroxypimeloyl-CoA => 3-Oxopimeloyl-CoA. 3-Hydroxypimeloyl-CoA + NAD+ <=> 3-Oxopimeloyl-CoA + NADH + H+ (R05305, EC 1.1.1.35). Catalysed by 3-hydroxyacyl-CoA dehydrogenase: OP10G_4259.
Acetoacetyl-CoA => Acetyl-CoA. 2 Acetyl-CoA <=> CoA + Acetoacetyl-CoA (R00238, EC 2.3.1.9). Catalysed by acetyl-CoA C-acetyltransferase: OP10G_3501.
Glutaryl-CoA => Glutaconyl-1-CoA. Glutaryl-CoA + Acceptor <=> Glutaconyl-1-CoA + Reduced acceptor (R05579, EC 1.3.99.32). Catalysed by glutaryl-CoA dehydrogenase (non-decarboxylating): OP10G_4175.
3-Sulfocatechol => 2-Hydroxymuconate. 3-Sulfocatechol + Oxygen + H2O <=> 2-Hydroxymuconate + Sulfite (R07795, EC 1.13.11.2). Catalysed by catechol 2,3-dioxygenase: OP10G_2602.
